Organism: Eucalyptus grandis
Source: MapMan bin assignment (PLAZA 5.0)

Genes assigned to this bin (1):
- LOC104421472 (uncharacterized LOC104421472)

MapMan bin: RNA biosynthesis > transcriptional regulation > Homeobox  transcription factor superfamily > transcription factor (HOX)
Identifier: 15.5.3.7
Parent bin: RNA biosynthesis > transcriptional regulation > Homeobox  transcription factor superfamily
